Phytohormones > strigolactone > synthesis
Chondrus crispus, MapMan bin assignment (Mercator4 X4, Ensembl Plants 39)

Identifier: 11.9.1
Parent bin: Phytohormones > strigolactone
Child terms with annotated genes: Phytohormones > strigolactone > synthesis > CCD8 carotenoid cleavage dioxygenase (1)

Phytohormones > strigolactone > synthesis > CCD8 carotenoid cleavage dioxygenase (1):
CHC_T00004955001
